Organism: Chara braunii
Source: MapMan bin assignment (PLAZA 5.0)

Genes assigned to this bin (3):
- CBR_g11144
- CBR_g11148
- CBR_g8574

MapMan bin: Carbohydrate metabolism > nucleotide sugar biosynthesis > UDP-D-xylose biosynthesis > UDP-D-glucuronic acid decarboxylase
Identifier: 3.13.5.1
Parent bin: Carbohydrate metabolism > nucleotide sugar biosynthesis > UDP-D-xylose biosynthesis
